A KEGG organism pathway
Organism: Lemur catta (Ring-tailed lemur) (Eukaryotes > Animals > Mammals > Primates)
Projected from a reference pathway through KEGG orthologs, so not all of it need apply to this organism.

## Interactions and regulation (reference wiring, genes placed by orthology)
* Key: -> activation, -| inhibition, => induced expression, =| repressed expression, --- binding, -+- dissociation, ..> indirect effect, -/- lost interaction, ... state change.
* Angiotensin II -> AGTR1
* ACE2 -/- Angiotensin (1-7)
* Angiotensin (1-7) -/- MAS1
* Superoxide/Hydrogen peroxide -> NFKB1/RELA
* NFKB1/RELA => TNF; IL6; IL1B; IL12A/IL12B; 123641885 [MMP3]; MMP1/123641888 [MMP1]; 123620186 [CCL2]; CXCL8
* TNF -> TNFRSF1A
* TNFRSF1A -> NFKBIA/NFKBIB (indirect effect)
* HBEGF -> EGFR
* ADAM17 -> TNF; HBEGF; IL6R
* RNA -/- the complex of RPS2 group (RPS2, RPS3, RPS3A, RPS4X, RPS5, RPS6, RPS7, RPS8, RPS9, RPS10, RPS11, RPS12, RPS13, RPS14, RPS15, RPS15A, RPS16, RPS17, RPS18, RPS19, RPS20, RPS21, RPS23, RPS24, RPS25, RPS26, RPS27L, RPS27, RPS27A, RPS28, RPS29, FAU, RPSA, 123631790 [RP-S3Ae], 123645688 [RP-S3Ae], 123623361 [RP-S4e], 123629053 [RP-S4e], 123629054 [RP-S4e], 123630295 [RP-S4e], 123635613 [RP-S4e], 123644936 [RP-S4e], 123644986 [RP-S4e], 123621504 [RP-S6e], 123637699 [RP-S6e], 123647571 [RP-S12e], 123650938 [RP-S12e], 123623404 [RP-S14e], 123644048 [RP-S15Ae], 123639280 [RP-S16e], 123628811 [RP-S18e], 123645850 [RP-S18e], 123646174 [RP-S20e], 123626343 [RP-S21e], 123648103 [RP-S21e], 123630654 [RP-S23e], 123636435 [RP-S24e], 123622352 [RP-S25e], 123623022 [RP-S25e], 123633164 [RP-S25e], 123645637 [RP-S25e], 123628155 [RP-S26e], 123647310 [RP-S26e], 123621050 [RP-S27e], 123628019 [RP-S27e], 123633334 [RP-S27e], 123634852 [RP-S27e], 123644993 [RP-S27e], 123628005 [RP-S27Ae], 123628096 [RP-S27Ae], 123633935 [RP-S27Ae], 123644103 [RP-SAe], 123645664 [RP-SAe]) + RPL3L group (RPL3L, RPL3, RPL4, RPL5, RPL6, RPL7, RPL7A, RPL8, RPL9, RPL10, RPL10L, RPL10A, RPL11, RPL12, RPL13, RPL13A, RPL14, RPL15, RPL18, RPL18A, RPL19, RPL21, RPL22L1, RPL22, RPL23, RPL23A, RSL24D1, RPL24, RPL26L1, RPL26, RPL27, RPL27A, RPL28, RPL29, RPL30, RPL31, RPL32, RPL34, RPL35, RPL35A, RPL36, RPL37, RPL37A, RPL38, RPL39, UBA52, RPL36AL, RPLP0, RPLP1, RPLP2, 123630179 [RP-L3e], 123635720 [RP-L3e], 123636438 [RP-L5e], 123648887 [RP-L5e], 123630578 [RP-L6e], 123641416 [RP-L6e], 123621568 [RP-L7e], 123626150 [RP-L7e], 123647711 [RP-L7e], 123634786 [RP-L7Ae], 123639939 [RP-L9e], 123647250 [RP-L9e], 123633403 [RP-L10e], 123650332 [RP-L10Ae], 123637430 [RP-L14e], 123640614 [RP-L15e], 123643768 [RP-L15e], 123647992 [RP-L15e], 123621937 [RP-L17e], 123622580 [RP-L17e], 123633936 [RP-L17e], 123638489 [RP-L17e], 123644716 [RP-L17e], 123649016 [RP-L17e], 123649078 [RP-L17e], 123650280 [RP-L17e], 123628651 [RP-L19e], 123633012 [RP-L19e], 123623302 [RP-L21e], 123626070 [RP-L21e], 123628383 [RP-L21e], 123628886 [RP-L21e], 123636522 [RP-L21e], 123638292 [RP-L21e], 123640774 [RP-L21e], 123640993 [RP-L21e], 123643856 [RP-L21e], 123648051 [RP-L21e], 123649736 [RP-L21e], 123621074 [RP-L22e], 123631878 [RP-L22e], 123642642 [RP-L22e], 123628138 [RP-L23Ae], 123637064 [RP-L23Ae], 123638884 [RP-L23Ae], 123638897 [RP-L23Ae], 123640112 [RP-L23Ae], 123644367 [RP-L23Ae], 123645016 [RP-L23Ae], 123645867 [RP-L23Ae], 123648879 [RP-L23Ae], 123628644 [RP-L24e], 123631810 [RP-L24e], 123620710 [RP-L26e], 123628610 [RP-L26e], 123637742 [RP-L26e], 123643573 [RP-L27e], 123644078 [RP-L27e], 123634845 [RP-L29e], 123635669 [RP-L29e], 123628171 [RP-L30e], 123647220 [RP-L30e], 123620256 [RP-L32e], 123621936 [RP-L32e], 123635268 [RP-L32e], 123635283 [RP-L32e], 123648075 [RP-L32e], 123632859 [RP-L34e], 123647633 [RP-L34e], 123635414 [RP-L35Ae], 123638440 [RP-L35Ae], 123642598 [RP-L35Ae], 123643660 [RP-L35Ae], 123647231 [RP-L35Ae], 123632789 [RP-L36e], 123624649 [RP-L37e], 123634298 [RP-L38e], 123624336 [RP-L39e], 123628027 [RP-L39e], 123628477 [RP-L39e], 123634437 [RP-L39e], 123634632 [RP-L39e], 123636623 [RP-L39e], 123641510 [RP-L39e], 123641538 [RP-L39e], 123643593 [RP-L39e], 123644348 [RP-L39e], 123648641 [RP-L39e], 123649771 [RP-L39e], 123650936 [RP-L39e], 123635431 [RP-L40e], 123649674 [RP-L40e], 123621733 [RP-L44e], 123628208 [RP-L44e], 123643911 [RP-L44e], 123628303 [RP-LP1])
* IL6 -> IL6R
* IL6R -> IL6ST
* IL6ST -> JAK1
* JAK1 -> STAT3
* STAT3 -> NFKB1/RELA
* IL6 -> the complex of IL6R + IL6ST
* the complex of IL6R + IL6ST -> JAK1
* SYK -> PIK3CB group (PIK3CB, PIK3CA, PIK3CD, PIK3R2, PIK3R1, 123634187 [PIK3R1_2_3]); PLCG1/PLCG2
* PLCG1/PLCG2 -> Diacylglycerol
* Diacylglycerol -> PRKCA/PRKCB/PRKCG
* TLR2/TLR4 -> MYD88
* MYD88 -> IRAK1/IRAK4
* IRAK1/IRAK4 -> TRAF6
* TRAF6 -> the complex of MAP3K7 + TAB2
* TLR7/TLR8 -> IRAK1/IRAK4
* TLR3 -> TRAF3
* TRAF3 -> the complex of IKBKE + TBK1
* the complex of IKBKE + TBK1 -> IRF3 (phosphorylation)
* IRF3 => 123645632 [IFNA] group (123645632 [IFNA], 123645638 [IFNA], 123645752 [IFNA], 123645754 [IFNA], 123645755 [IFNA], 123645758 [IFNA], 123646712 [IFNA]); IFNB1
* MAP3K7 -> MAPK9/MAPK10/MAPK8 (indirect effect)
* MAP3K7 -> CHUK/IKBKB/IKBKG (phosphorylation)
* MAPK9/MAPK10/MAPK8 -> JUN/FOS (phosphorylation)
* CHUK/IKBKB/IKBKG phosphorylates NFKBIB/NFKBIA
* NFKB1/RELA => NLRP3
* ISG15 --- IFIH1
* IFIH1 -> MAVS
* MAVS -> TRAF3
* RIGI -> MAVS
* CASP1 -> IL1B
* ISG15 --- IRF3
* CGAS -> Cyclic GMP-AMP
* Cyclic GMP-AMP -> STING1
* STING1 --- TBK1
* TBK1 -> IRF3
* IFNAR1/IFNAR2 --- JAK1/TYK2
* JAK1/TYK2 -> STAT1; STAT2 (phosphorylation)
* STAT2 --- IRF9
* IRF9 => ADAR; OAS3/OAS2/OAS1; MX2/MX1; EIF2AK2
* STAT1 --- IRF9
* 123643379 [IGH] group (123643379 [IGH], 123643441 [IGH], 123643449 [IGH], 123643456 [IGH], 123643464 [IGH]) --- C1QA group (C1QA, C1QB, C1QC, C1R, C1S)
* C1QA group -> C2; 123631768 [C4]
* CFB -> C3
* C3 -> C3AR1
* C5 -> C5 group (C5, C6, C7, C8A, C8B, C9); C5AR1
* C5AR1 -> SELP; VWF (indirect effect)
* C6 group (C6, C7, C8A, C8B, C9) -> C5 group
* MBL2/123649664 [MBL] -> MASP1/MASP2
* MASP1/MASP2 -> MASP1; F2
* MASP1 -> CFD
* CFD -> C3
* F2 -> F13A1/F13B

## Genes
* PIK3CB (123629856): phosphatidylinositol 4,5-bisphosphate 3-kinase catalytic subunit beta isoform isoform X1 [K00922; EC 2.7.1.153]
* PIK3CA (123630278): phosphatidylinositol 4,5-bisphosphate 3-kinase catalytic subunit alpha isoform [K00922; EC 2.7.1.153]
* PIK3CD (123634506): phosphatidylinositol 4,5-bisphosphate 3-kinase catalytic subunit delta isoform [K00922; EC 2.7.1.153]
* PLCG1 (123622735): 1-phosphatidylinositol 4,5-bisphosphate phosphodiesterase gamma-1 isoform X1 [K01116; EC 3.1.4.11]
* ACE (123620584): angiotensin-converting enzyme [K01283; EC 3.4.15.1]
* 123621200: LOW QUALITY PROTEIN: angiotensin-converting enzyme-like protein Ace3 [K01283; EC 3.4.15.1]
* F2 (123642660): prothrombin [K01313; EC 3.4.21.5]
* C1R (123640083): complement C1r subcomponent isoform X1 [K01330; EC 3.4.21.41]
* C1S (123640084): complement C1s subcomponent [K01331; EC 3.4.21.42]
* C2 (123631761): complement C2 isoform X1 [K01332; EC 3.4.21.43]
* CFD (123632771): complement factor D [K01334; EC 3.4.21.46]
* CFB (123631760): complement factor B [K01335; EC 3.4.21.47]
* CASP1 (123641767): caspase-1 isoform X1 [K01370; EC 3.4.22.36]
* MMP1 (123641886): interstitial collagenase [K01388; EC 3.4.24.7]
* 123641888: interstitial collagenase-like [K01388; EC 3.4.24.7]
* 123641885: stromelysin-1 [K01394; EC 3.4.24.17]
* NFKB1 (123627206): nuclear factor NF-kappa-B p105 subunit isoform X1 [K02580]
* NFKBIB (123624357): NF-kappa-B inhibitor beta [K02581]
* 123634187: phosphatidylinositol 3-kinase regulatory subunit gamma [K02649]
* PIK3R2 (123639706): phosphatidylinositol 3-kinase regulatory subunit beta [K02649]
* PIK3R1 (123648578): phosphatidylinositol 3-kinase regulatory subunit alpha isoform X1 [K02649]
* PRKCA (123621118): protein kinase C alpha type isoform X1 [K02677; EC 2.7.11.13]
* RPL10A (123632853): 60S ribosomal protein L10a [K02865]
* 123650332: large subunit ribosomal protein L10Ae [K02865]
* RPL10 (123628487): 60S ribosomal protein L10 isoform X1 [K02866]
* 123633403: large subunit ribosomal protein L10e [K02866]
* RPL10L (123649680): 60S ribosomal protein L10-like [K02866]
* RPL11 (123634425): 60S ribosomal protein L11 [K02868]
* RPL12 (123646441): 60S ribosomal protein L12 [K02870]
* RPL13A (123623824): 60S ribosomal protein L13a isoform X1 [K02872]
* RPL13 (123625397): 60S ribosomal protein L13 [K02873]
* RPL14 (123623551): 60S ribosomal protein L14 [K02875]
* 123637430: large subunit ribosomal protein L14e [K02875]
* RPL15 (123628300): 60S ribosomal protein L15 [K02877]
* 123640614: large subunit ribosomal protein L15e [K02877]
* 123643768: large subunit ribosomal protein L15e [K02877]
* 123647992: large subunit ribosomal protein L15e [K02877]
* 123621937: large subunit ribosomal protein L17e [K02880]
* 123622580: large subunit ribosomal protein L17e [K02880]
* 123633936: large subunit ribosomal protein L17e [K02880]
* 123638489: large subunit ribosomal protein L17e [K02880]
* 123644716: large subunit ribosomal protein L17e [K02880]
* 123649016: large subunit ribosomal protein L17e [K02880]
* 123649078: large subunit ribosomal protein L17e [K02880]
* 123650280: large subunit ribosomal protein L17e [K02880]
* RPL18A (123639588): 60S ribosomal protein L18a [K02882]
* RPL18 (123623867): 60S ribosomal protein L18 [K02883]
* RPL19 (123620821): 60S ribosomal protein L19 [K02885]
* 123628651: large subunit ribosomal protein L19e [K02885]
* 123633012: large subunit ribosomal protein L19e [K02885]
* 123623302: large subunit ribosomal protein L21e [K02889]
* 123626070: large subunit ribosomal protein L21e [K02889]
* 123628383: large subunit ribosomal protein L21e [K02889]
* 123628886: large subunit ribosomal protein L21e [K02889]
* 123636522: large subunit ribosomal protein L21e [K02889]
* 123638292: large subunit ribosomal protein L21e [K02889]
* 123640774: large subunit ribosomal protein L21e [K02889]
* 123640993: large subunit ribosomal protein L21e [K02889]
* 123643856: large subunit ribosomal protein L21e [K02889]
* 123648051: large subunit ribosomal protein L21e [K02889]
* RPL21 (123648934): 60S ribosomal protein L21 [K02889]
* 123649736: large subunit ribosomal protein L21e [K02889]
* 123621074: large subunit ribosomal protein L22e [K02891]
* RPL22L1 (123630259): 60S ribosomal protein L22-like 1 isoform X1 [K02891]
* 123631878: large subunit ribosomal protein L22e [K02891]
* RPL22 (123634556): 60S ribosomal protein L22 [K02891]
* 123642642: large subunit ribosomal protein L22e [K02891]
* RPL23A (123620266): 60S ribosomal protein L23a [K02893]
* 123628138: large subunit ribosomal protein L23Ae [K02893]
* 123637064: large subunit ribosomal protein L23Ae [K02893]
* 123638884: large subunit ribosomal protein L23Ae [K02893]
* 123638897: large subunit ribosomal protein L23Ae [K02893]
* 123640112: large subunit ribosomal protein L23Ae [K02893]
* 123644367: large subunit ribosomal protein L23Ae [K02893]
* 123645016: large subunit ribosomal protein L23Ae [K02893]
* 123645867: large subunit ribosomal protein L23Ae [K02893]
* 123648879: large subunit ribosomal protein L23Ae [K02893]
* RPL23 (123620814): 60S ribosomal protein L23 [K02894]
* RSL24D1 (123622935): probable ribosome biogenesis protein RLP24 [K02896]
* 123628644: large subunit ribosomal protein L24e [K02896]
* RPL24 (123630586): 60S ribosomal protein L24 [K02896]
* 123631810: large subunit ribosomal protein L24e [K02896]
* 123620710: large subunit ribosomal protein L26e [K02898]
* 123628610: large subunit ribosomal protein L26e [K02898]
* 123637742: large subunit ribosomal protein L26e [K02898]
* RPL26L1 (123637950): 60S ribosomal protein L26-like 1 [K02898]
* RPL26 (123650933): 60S ribosomal protein L26 [K02898]
* RPL27A (123642406): 60S ribosomal protein L27a [K02900]
* RPL27 (123620990): 60S ribosomal protein L27 [K02901]
* 123643573: large subunit ribosomal protein L27e [K02901]
* 123644078: large subunit ribosomal protein L27e [K02901]
* RPL28 (123624705): 60S ribosomal protein L28 [K02903]
* RPL29 (123623207): 60S ribosomal protein L29 [K02905]
* 123634845: large subunit ribosomal protein L29e [K02905]
* 123635669: large subunit ribosomal protein L29e [K02905]
* 123628171: large subunit ribosomal protein L30e [K02908]
* RPL30 (123644570): 60S ribosomal protein L30 [K02908]
* 123647220: large subunit ribosomal protein L30e [K02908]
* RPL31 (123637259): 60S ribosomal protein L31 isoform X1 [K02910]
* 123620256: large subunit ribosomal protein L32e [K02912]
* 123621936: large subunit ribosomal protein L32e [K02912]
* 123635268: large subunit ribosomal protein L32e [K02912]
* 123635283: large subunit ribosomal protein L32e [K02912]
* RPL32 (123638135): 60S ribosomal protein L32 [K02912]
* 123648075: large subunit ribosomal protein L32e [K02912]
* RPL34 (123627740): 60S ribosomal protein L34 [K02915]
* 123632859: large subunit ribosomal protein L34e [K02915]
* 123647633: large subunit ribosomal protein L34e [K02915]
* RPL35A (123630452): 60S ribosomal protein L35a [K02917]
* 123635414: large subunit ribosomal protein L35Ae [K02917]
* 123638440: large subunit ribosomal protein L35Ae [K02917]
* 123642598: large subunit ribosomal protein L35Ae [K02917]
* 123643660: large subunit ribosomal protein L35Ae [K02917]
* 123647231: large subunit ribosomal protein L35Ae [K02917]
* RPL35 (123646056): 60S ribosomal protein L35 [K02918]
* 123632789: large subunit ribosomal protein L36e [K02920]
* RPL36 (123636565): 60S ribosomal protein L36 [K02920]
* RPL37A (123643681): 60S ribosomal protein L37a [K02921]
* 123624649: large subunit ribosomal protein L37e [K02922]
* RPL37 (123648437): 60S ribosomal protein L37 [K02922]
* 123634298: large subunit ribosomal protein L38e [K02923]
* RPL38 (123650745): 60S ribosomal protein L38 [K02923]
* 123624336: large subunit ribosomal protein L39e [K02924]
* 123628027: large subunit ribosomal protein L39e [K02924]
* 123628477: large subunit ribosomal protein L39e [K02924]
* RPL39 (123628786): 60S ribosomal protein L39 [K02924]
* 123634437: large subunit ribosomal protein L39e [K02924]
* 123634632: large subunit ribosomal protein L39e [K02924]
* 123636623: large subunit ribosomal protein L39e [K02924]
* 123641510: large subunit ribosomal protein L39e [K02924]
* 123641538: large subunit ribosomal protein L39e [K02924]
* 123643593: large subunit ribosomal protein L39e [K02924]
* 123644348: large subunit ribosomal protein L39e [K02924]
* 123648641: large subunit ribosomal protein L39e [K02924]
* 123649771: large subunit ribosomal protein L39e [K02924]
* 123650936: large subunit ribosomal protein L39e [K02924]
* 123630179: large subunit ribosomal protein L3e [K02925]
* RPL3L (123631471): 60S ribosomal protein L3-like [K02925]
* 123635720: large subunit ribosomal protein L3e [K02925]
* RPL3 (123640345): 60S ribosomal protein L3 [K02925]
* 123635431: LOW QUALITY PROTEIN: ubiquitin-60S ribosomal protein L40-like [K02927]
* UBA52 (123638661): ubiquitin-60S ribosomal protein L40 [K02927]
* 123649674: ubiquitin-like [K02927]
* 123621733: large subunit ribosomal protein L44e [K02929]
* 123628208: large subunit ribosomal protein L44e [K02929]
* 123643911: large subunit ribosomal protein L44e [K02929]
* RPL36AL (123649625): 60S ribosomal protein L36a-like [K02929]
* RPL4 (123631642): 60S ribosomal protein L4 [K02930]
* RPL5 (123635398): 60S ribosomal protein L5 isoform X1 [K02932]
* 123636438: large subunit ribosomal protein L5e [K02932]
* 123648887: large subunit ribosomal protein L5e [K02932]
* RPL6 (123626030): 60S ribosomal protein L6 isoform X1 [K02934]
* 123630578: large subunit ribosomal protein L6e [K02934]
* 123641416: large subunit ribosomal protein L6e [K02934]
* 123634786: large subunit ribosomal protein L7Ae [K02936]
* RPL7A (123646624): 60S ribosomal protein L7a [K02936]
* 123621568: large subunit ribosomal protein L7e [K02937]
* 123626150: large subunit ribosomal protein L7e [K02937]
* RPL7 (123644973): 60S ribosomal protein L7 [K02937]
* 123647711: large subunit ribosomal protein L7e [K02937]
* RPL8 (123644837): 60S ribosomal protein L8 [K02938]
* RPL9 (123637373): 60S ribosomal protein L9 [K02940]
* 123639939: large subunit ribosomal protein L9e [K02940]
* 123647250: large subunit ribosomal protein L9e [K02940]
* RPLP0 (123625940): 60S acidic ribosomal protein P0 [K02941]
* RPLP1 (123623537): 60S acidic ribosomal protein P1 [K02942]
* 123628303: large subunit ribosomal protein LP1 [K02942]
* RPLP2 (123642953): 60S acidic ribosomal protein P2 [K02943]
* RPS10 (123632828): 40S ribosomal protein S10 [K02947]
* RPS11 (123623825): 40S ribosomal protein S11 [K02949]
* RPS12 (123633287): 40S ribosomal protein S12 [K02951]
* 123647571: small subunit ribosomal protein S12e [K02951]
* 123650938: small subunit ribosomal protein S12e [K02951]
* RPS13 (123642483): 40S ribosomal protein S13 [K02953]
* 123623404: small subunit ribosomal protein S14e [K02955]
* RPS14 (123638067): 40S ribosomal protein S14 [K02955]
* RPS15A (123632423): 40S ribosomal protein S15a [K02957]
* 123644048: small subunit ribosomal protein S15Ae [K02957]
* RPS15 (123632849): 40S ribosomal protein S15 [K02958]
* RPS16 (123624342): 40S ribosomal protein S16 [K02960]
* 123639280: small subunit ribosomal protein S16e [K02960]
* RPS17 (123645084): 40S ribosomal protein S17 [K02962]
* 123628811: small subunit ribosomal protein S18e [K02964]
* RPS18 (123631825): 40S ribosomal protein S18 [K02964]
* 123645850: small subunit ribosomal protein S18e [K02964]
* RPS19 (123624060): 40S ribosomal protein S19 [K02966]
* RPS20 (123644609): 40S ribosomal protein S20 [K02969]
* 123646174: small subunit ribosomal protein S20e [K02969]
* RPS21 (123622756): 40S ribosomal protein S21 [K02971]
* 123626343: small subunit ribosomal protein S21e [K02971]
* 123648103: small subunit ribosomal protein S21e [K02971]
* 123630654: small subunit ribosomal protein S23e [K02973]
* RPS23 (123648387): 40S ribosomal protein S23 [K02973]
* 123636435: small subunit ribosomal protein S24e [K02974]
* RPS24 (123649955): 40S ribosomal protein S24 isoform X1 [K02974]
* 123622352: small subunit ribosomal protein S25e [K02975]
* 123623022: small subunit ribosomal protein S25e [K02975]
* 123633164: small subunit ribosomal protein S25e [K02975]
* RPS25 (123641500): 40S ribosomal protein S25 [K02975]
* 123645637: small subunit ribosomal protein S25e [K02975]
* 123628155: small subunit ribosomal protein S26e [K02976]
* RPS26 (123639668): 40S ribosomal protein S26 [K02976]
* 123647310: small subunit ribosomal protein S26e [K02976]
* 123628005: ubiquitin-40S ribosomal protein S27a-like [K02977]
* 123628096: ubiquitin-40S ribosomal protein S27a-like [K02977]
* 123633935: ubiquitin-40S ribosomal protein S27a-like [K02977]
* RPS27A (123636925): ubiquitin-40S ribosomal protein S27a [K02977]
* 123621050: small subunit ribosomal protein S27e [K02978]
* 123628019: small subunit ribosomal protein S27e [K02978]
* RPS27L (123630760): 40S ribosomal protein S27-like [K02978]
* 123633334: small subunit ribosomal protein S27e [K02978]
* RPS27 (123634013): 40S ribosomal protein S27 [K02978]
* 123634852: small subunit ribosomal protein S27e [K02978]
* 123644993: small subunit ribosomal protein S27e [K02978]
* RPS28 (123635570): 40S ribosomal protein S28 [K02979]
* RPS29 (123649652): 40S ribosomal protein S29 [K02980]
* RPS2 (123631473): 40S ribosomal protein S2 [K02981]
* FAU (123641386): ubiquitin-like protein fubi and ribosomal protein S30 [K02983]
* 123631790: small subunit ribosomal protein S3Ae [K02984]
* RPS3A (123638483): 40S ribosomal protein S3a [K02984]
* 123645688: small subunit ribosomal protein S3Ae [K02984]
* RPS3 (123641023): 40S ribosomal protein S3 [K02985]
* 123623361: small subunit ribosomal protein S4e [K02987]
* RPS4X (123628438): 40S ribosomal protein S4, X isoform [K02987]
* 123629053: small subunit ribosomal protein S4e [K02987]
* 123629054: small subunit ribosomal protein S4e [K02987]
* 123630295: small subunit ribosomal protein S4e [K02987]
* 123635613: small subunit ribosomal protein S4e [K02987]
* 123644936: small subunit ribosomal protein S4e [K02987]
* 123644986: small subunit ribosomal protein S4e [K02987]
* RPS5 (123624775): 40S ribosomal protein S5 [K02989]
* 123621504: small subunit ribosomal protein S6e [K02991]
* 123637699: small subunit ribosomal protein S6e [K02991]
* RPS6 (123645978): 40S ribosomal protein S6 [K02991]
* RPS7 (123636569): 40S ribosomal protein S7 [K02993]
* RPS8 (123634224): 40S ribosomal protein S8 [K02995]
* RPS9 (123624679): 40S ribosomal protein S9 [K02997]
* RPSA (123623135): 40S ribosomal protein SA [K02998]
* 123644103: small subunit ribosomal protein SAe [K02998]
* 123645664: small subunit ribosomal protein SAe [K02998]
* TNF (123631724): tumor necrosis factor [K03156]
* TNFRSF1A (123640135): tumor necrosis factor receptor superfamily member 1A [K03158]
* TRAF3 (123644162): TNF receptor-associated factor 3 isoform X1 [K03174]
* TRAF6 (123642600): TNF receptor-associated factor 6 [K03175; EC 2.3.2.27]
* VWF (123640137): von Willebrand factor [K03900]
* FGA (123638506): fibrinogen alpha chain [K03903]
* FGB (123638505): fibrinogen beta chain [K03904]
* FGG (123638507): fibrinogen gamma chain [K03905]
* F13B (123626999): coagulation factor XIII B polypeptide [K03906]
* F13A1 (123638200): coagulation factor XIII A chain [K03917; EC 2.3.2.13]
* C1QA (123634446): complement C1q subcomponent subunit A [K03986]
* C1QB (123634443): complement C1q subcomponent subunit B [K03987]
* C1QC (123634445): complement C1q subcomponent subunit C [K03988]
* 123631768: complement C4-A isoform X1 [K03989]
* C3 (123635930): complement C3 [K03990]
* MBL2 (123649663): mannose-binding protein C [K03991]
* 123649664: mannose-binding protein A-like isoform X1 [K03991]
* MASP1 (123630375): mannan-binding lectin serine protease 1 isoform X1 [K03992; EC 3.4.21.-]
* MASP2 (123634484): mannan-binding lectin serine protease 2 isoform X1 [K03993; EC 3.4.21.104]
* C5 (123646263): complement C5 isoform X1 [K03994]
* C6 (123648659): complement component 6 [K03995]
* C7 (123647958): complement component 7 [K03996]
* C8A (123635596): complement component C8 alpha chain [K03997]
* C8B (123635595): complement component C8 beta chain [K03998]
* C9 (123648483): LOW QUALITY PROTEIN: complement component C9 [K04000]
* C3AR1 (123640061): C3a anaphylatoxin chemotactic receptor [K04009]
* C5AR1 (123623900): C5a anaphylatoxin chemotactic receptor 1 [K04010]
* AGTR1 (123630151): type-1 angiotensin II receptor [K04166]
* MAS1 (123633431): proto-oncogene Mas [K04303]
* EGFR (123647442): epidermal growth factor receptor isoform X1 [K04361; EC 2.7.10.1]
* MAPK1 (123626228): mitogen-activated protein kinase 1 [K04371; EC 2.7.11.24]
* MAPK3 (123632778): mitogen-activated protein kinase 3 isoform X1 [K04371; EC 2.7.11.24]
* FOS (123646534): proto-oncogene c-Fos [K04379]
* TAB2 (123633357): TGF-beta-activated kinase 1 and MAP3K7-binding protein 2 [K04404]
* MAP3K7 (123633076): mitogen-activated protein kinase kinase kinase 7 isoform X1 [K04427; EC 2.7.11.25]
* MAPK9 (123621799): mitogen-activated protein kinase 9 isoform X1 [K04440; EC 2.7.11.24]
* MAPK10 (123627295): mitogen-activated protein kinase 10 isoform X1 [K04440; EC 2.7.11.24]
* MAPK8 (123650465): mitogen-activated protein kinase 8 isoform X1 [K04440; EC 2.7.11.24]
* MAPK14 (123632869): mitogen-activated protein kinase 14 isoform X1 [K04441; EC 2.7.11.24]
* MAPK13 (123632871): mitogen-activated protein kinase 13 [K04441; EC 2.7.11.24]
* MAPK12 (123640770): mitogen-activated protein kinase 12 [K04441; EC 2.7.11.24]
* MAPK11 (123640771): mitogen-activated protein kinase 11 isoform X1 [K04441; EC 2.7.11.24]
* JUN (123635592): transcription factor AP-1 [K04448]
* CHUK (123650134): inhibitor of nuclear factor kappa-B kinase subunit alpha isoform X1 [K04467; EC 2.7.11.10]
* IL1B (123637166): interleukin-1 beta [K04519]
* STAT3 (123620960): signal transducer and activator of transcription 3 isoform X1 [K04692]
* IRF9 (123650803): interferon regulatory factor 9 [K04693]
* MYD88 (123627174): myeloid differentiation primary response protein MyD88 [K04729]
* IRAK1 (123628474): interleukin-1 receptor-associated kinase 1 [K04730; EC 2.7.11.1]
* IRAK4 (123639836): interleukin-1 receptor-associated kinase 4 isoform X1 [K04733; EC 2.7.11.1]
* NFKBIA (123650127): NF-kappa-B inhibitor alpha [K04734]
* RELA (123641353): transcription factor p65 isoform X1 [K04735]
* IL6R (123634024): interleukin-6 receptor subunit alpha isoform X1 [K05055]
* IL6ST (123647990): interleukin-6 receptor subunit beta isoform X1 [K05060]
* IFNAR1 (123630696): interferon alpha/beta receptor 1 [K05130]
* IFNAR2 (123630694): interferon alpha/beta receptor 2 isoform X1 [K05131]
* TLR3 (123638623): toll-like receptor 3 [K05401]
* TLR7 (123627997): toll-like receptor 7 isoform X1 [K05404]
* IL6 (123646908): interleukin-6 [K05405]
* IL12A (123646097): interleukin-12 subunit alpha [K05406]
* TBK1 (123639558): serine/threonine-protein kinase TBK1 isoform X1 [K05410; EC 2.7.11.10]
* IRF3 (123623813): interferon regulatory factor 3 isoform X1 [K05411]
* 123645632: interferon alpha [K05414]
* 123645638: interferon alpha [K05414]
* 123645752: interferon alpha [K05414]
* 123645754: interferon alpha [K05414]
* 123645755: interferon alpha [K05414]
* 123645758: interferon alpha [K05414]
* 123646712: interferon alpha [K05414]
* IFNB1 (123646249): interferon beta [K05415]
* CSF3 (123620853): granulocyte colony-stimulating factor [K05423]
* IL12B (123638007): interleukin-12 subunit beta [K05425]
* CSF2 (123637744): granulocyte-macrophage colony-stimulating factor [K05427]
* IL2 (123637712): interleukin-2 [K05429]
* SYK (123646461): tyrosine-protein kinase SYK isoform X1 [K05855; EC 2.7.10.2]
* PLCG2 (123625473): 1-phosphatidylinositol 4,5-bisphosphate phosphodiesterase gamma-2 [K05859; EC 3.1.4.11]
* ADAM17 (123636584): disintegrin and metalloproteinase domain-containing protein 17 isoform X1 [K06059; EC 3.4.24.86]
* SELP (123635330): P-selectin isoform X1 [K06496]
* NRP1 (123626667): neuropilin-1 isoform X1 [K06724]
* 123643379: LOW QUALITY PROTEIN: uncharacterized protein LOC123643379 [K06856]
* 123643441: immunoglobulin gamma-1 heavy chain-like [K06856]
* 123643449: immunoglobulin delta heavy chain-like [K06856]
* 123643456: immunoglobulin epsilon heavy chain-like [K06856]
* 123643464: uncharacterized protein LOC123643464 [K06856]
* IKBKB (123626609): inhibitor of nuclear factor kappa-B kinase subunit beta isoform X1 [K07209; EC 2.7.11.10]
* IKBKG (123628501): NF-kappa-B essential modulator isoform X1 [K07210]
* IKBKE (123627128): inhibitor of nuclear factor kappa-B kinase subunit epsilon isoform X1 [K07211; EC 2.7.11.10]
* HBEGF (123637855): proheparin-binding EGF-like growth factor [K08523]
* TMPRSS2 (123630756): transmembrane protease serine 2 isoform X1 [K09633; EC 3.4.21.122]
* ACE2 (123628560): angiotensin-converting enzyme 2 [K09708; EC 3.4.17.23]
* CXCL8 (123624520): interleukin-8 [K10030]
* TLR2 (123638501): toll-like receptor 2 [K10159]
* TLR4 (123646094): toll-like receptor 4 [K10160]
* TLR8 (123627996): toll-like receptor 8 [K10170]
* JAK1 (123635562): tyrosine-protein kinase JAK1 [K11217; EC 2.7.10.2]
* TYK2 (123634210): non-receptor tyrosine-protein kinase TYK2 isoform X1 [K11219; EC 2.7.10.2]
* STAT1 (123643619): signal transducer and activator of transcription 1-alpha/beta [K11220]
* STAT2 (123639648): signal transducer and activator of transcription 2 [K11221]
* ISG15 (123636037): ubiquitin-like protein ISG15 [K12159]
* RIGI (123646234): antiviral innate immune response receptor RIG-I [K12646; EC 5.6.2.6]
* IFIH1 (123643203): interferon-induced helicase C domain-containing protein 1 isoform X1 [K12647; EC 5.6.2.6]
* MAVS (123622556): mitochondrial antiviral-signaling protein isoform X1 [K12648]
* STING1 (123637842): stimulator of interferon genes protein [K12654]
* CXCL10 (123624739): C-X-C motif chemokine 10 [K12671]
* NLRP3 (123649353): NACHT, LRR and PYD domains-containing protein 3 isoform X1 [K12800]
* ADAR (123634032): double-stranded RNA-specific adenosine deaminase isoform X1 [K12968; EC 3.5.4.37]
* OAS3 (123625980): 2'-5'-oligoadenylate synthase 3 [K14216; EC 2.7.7.84]
* OAS2 (123626026): 2'-5'-oligoadenylate synthase 2 [K14216; EC 2.7.7.84]
* OAS1 (123626027): 2'-5'-oligoadenylate synthase 1 [K14216; EC 2.7.7.84]
* 123620186: C-C motif chemokine 2 [K14624]
* MX2 (123630754): interferon-induced GTP-binding protein Mx [K14754]
* MX1 (123630755): interferon-induced GTP-binding protein Mx [K14754]
* EIF2AK2 (123636797): interferon-induced, double-stranded RNA-activated protein kinase isoform X1 [K16195; EC 2.7.11.1]
* CGAS (123632173): cyclic GMP-AMP synthase [K17834; EC 2.7.7.86]
* PRKCB (123632490): protein kinase C beta type isoform X1 [K19662; EC 2.7.11.13]
* PRKCG (123624654): LOW QUALITY PROTEIN: protein kinase C gamma type [K19663; EC 2.7.11.13]

This pathway is Coronavirus disease - COVID-19 - Lemur catta (Ring-tailed lemur).
KEGG pathway lcat05171
Class: Human Diseases > Infectious disease: viral

Coronavirus disease of 2019 (COVID-19) is a highly contagious respiratory infection that is caused by the severe acute respiratory syndrome coronavirus 2 (SARS-CoV-2). SARS-CoV-2 infects alveolar epithelial cells [mainly alveolar epithelial type 2 (AEC2) cells] through the angiotensin-converting enzyme 2 (ACE2) receptor. Upon the occupancy of ACE2 by SARS-CoV-2, the increased serum level of free Angiotensin II (Ang II) due to a reduction of ACE2-mediated degradation promotes activation of the NF-kappa B pathway via Ang II type 1 receptor (AT1R), followed by  interleukin-6 (IL-6) production. SARS-CoV-2 also activates the innate immune system; macrophage stimulation triggers the overproduction of pro-inflammatory cytokines, including IL-6, and the "cytokine storm", which results in systemic inflammatory response syndrome and multiple organ failure. The combined effects of complement activation, dysregulated neutrophilia, endothelial injury, and hypercoagulability appear to be intertwined to drive the severe features of COVID-19.
